Ribosome 50S subunit in Formosa sediminum PS13

Genome GCF_007197735.1 (Bacteroidota); 32 of 33 orthologous groups present.

- RplA, Ribosomal protein L1 (COG0081): FNB79_RS00460 (WP_143379432.1, 229 aa)
- RplB, Ribosomal protein L2 (COG0090): FNB79_RS07335 (WP_143380696.1, 275 aa)
- RplC, Ribosomal protein L3 (COG0087): FNB79_RS07320 (WP_143380693.1, 205 aa)
- RplD, Ribosomal protein L4 (COG0088): FNB79_RS07325 (WP_143380694.1, 209 aa)
- RplE, Ribosomal protein L5 (COG0094): FNB79_RS07380 (WP_143380700.1, 183 aa)
- RplF, Ribosomal protein L6P/L9E (COG0097): FNB79_RS07395 (WP_143380702.1, 180 aa)
- RplI, Ribosomal protein L9 (COG0359): FNB79_RS15580 (WP_143382239.1, 150 aa)
- RplJ, Ribosomal protein L10 (COG0244): FNB79_RS00455 (WP_143379431.1, 173 aa)
- RplK, Ribosomal protein L11 (COG0080): FNB79_RS00465 (WP_057778301.1, 145 aa)
- RplL, Ribosomal protein L7/L12 (COG0222): FNB79_RS00450 (WP_143379430.1, 123 aa)
- RplM, Ribosomal protein L13 (COG0102): FNB79_RS02980 (WP_143379886.1, 151 aa)
- RplN, Ribosomal protein L14 (COG0093): FNB79_RS07370 (WP_038527308.1, 122 aa)
- RplO, Ribosomal protein L15 (COG0200): FNB79_RS07415 (WP_143380706.1, 150 aa)
- RplP, Ribosomal protein L16/L10AE (COG0197): FNB79_RS07355 (WP_038527301.1, 139 aa)
- RplQ, Ribosomal protein L17 (COG0203): FNB79_RS07455 (WP_143380711.1, 157 aa)
- RplR, Ribosomal protein L18 (COG0256): FNB79_RS07400 (WP_143380703.1, 118 aa)
- RplS, Ribosomal protein L19 (COG0335): FNB79_RS00055 (WP_143379361.1, 117 aa)
- RplT, Ribosomal protein L20 (COG0292): FNB79_RS08530 (WP_057781874.1, 114 aa)
- RplU, Ribosomal protein L21 (COG0261): FNB79_RS05650 (WP_143380385.1, 206 aa)
- RplV, Ribosomal protein L22 (COG0091): FNB79_RS07345 (WP_143380698.1, 135 aa)
- RplW, Ribosomal protein L23 (COG0089): FNB79_RS07330 (WP_143380695.1, 96 aa)
- RplX, Ribosomal protein L24 (COG0198): FNB79_RS07375 (WP_143380699.1, 103 aa)
- RplY, Ribosomal protein L25 (general stress protein Ctc) (COG1825): FNB79_RS04940 (WP_143380250.1, 200 aa)
- RpmA, Ribosomal protein L27 (COG0211): FNB79_RS05655 (WP_143380386.1, 86 aa)
- RpmB, Ribosomal protein L28 (COG0227): FNB79_RS08860 (WP_038527816.1, 78 aa)
- RpmC, Ribosomal protein L29 (COG0255): FNB79_RS07360 (WP_038527303.1, 63 aa)
- RpmD, Ribosomal protein L30/L7E (COG1841): FNB79_RS07410 (WP_143380705.1, 59 aa)
- RpmE, Ribosomal protein L31 (COG0254): FNB79_RS09090 (WP_066224877.1, 83 aa)
- RpmF, Ribosomal protein L32 (COG0333): FNB79_RS04370 (WP_007647175.1, 67 aa)
- RpmG, Ribosomal protein L33 (COG0267): FNB79_RS08865 (WP_143380976.1, 60 aa)
- RpmI, Ribosomal protein L35 (COG0291): FNB79_RS08535 (WP_143380915.1, 65 aa)
- RpmJ, Ribosomal protein L36 (COG0257): FNB79_RS07430 (WP_013305171.1, 38 aa)
Not found in this genome: RpmH (COG0230)
